EMBL GEMs Kutzneria albida DSM 43870: Glucan Metabolism
Organism: Kutzneria albida DSM 43870
5 reactions and 4 genes.
The model file names no subsystems; reactions are grouped by the subsystem or pathway that their identifiers have in BiGG, VMH, KEGG or MetaCyc, so a group may be only a fragment of its pathway.

1. Glucan hydrolysis by beta-1,4- and beta-1,3 glucosidase (GLS)
   3 H2O + Beta-1,3/1,4-glucan (Barley, n=4, Glc beta1->3,4 Glc) => 4 D-Glucose  (cytosol)
   Genes: WP_025355216.1 or WP_025356773.1 or WP_030108784.1

2. Glucan hydrolysis by beta-1,4- and beta-1,3 glucosidase (GLS2)
   5 H2O + Beta-1,3/1,4-glucan (Barley, n=6, Glc beta1->3,4 Glc) => 6 D-Glucose  (cytosol)
   Genes: WP_025355216.1 or WP_025356773.1 or WP_030108784.1

3. Glucan hydrolysis by beta-1,4- and beta-1,3 glucosidase (GLS2e)
   249 H2O + Beta-1,3/1,4-glucan (Barley, n=1500, Glc beta1->3,4 Glc) => 250 Beta-1,3/1,4-glucan (Barley, n=6, Glc beta1->3,4 Glc)  (extracellular space)
   Genes: WP_025359111.1

4. Glucan hydrolysis by beta-1,4- and beta-1,3 glucosidase (GLS3e)
   309 H2O + Beta-1,3/1,4-glucan (Barley, n=1500, Glc beta1->3,4 Glc) => 180 Beta-1,3/1,4-glucan (Barley, n=4, Glc beta1->3,4 Glc) + 130 Beta-1,3/1,4-glucan (Barley, n=6, Glc beta1->3,4 Glc)  (extracellular space)
   Genes: WP_025359111.1

5. Glucan hydrolysis by beta-1,4- and beta-1,3 glucosidase (GLSe)
   374 H2O + Beta-1,3/1,4-glucan (Barley, n=1500, Glc beta1->3,4 Glc) => 375 Beta-1,3/1,4-glucan (Barley, n=4, Glc beta1->3,4 Glc)  (extracellular space)
   Genes: WP_025359111.1